Organism: Neogobius melanostomus. Proteins placed by automatic annotation (unreviewed entries).

Sub-pathway: L-arginine from L-ornithine and carbamoyl phosphate
Step 2 of 3: argininosuccinate synthase (EC 6.3.4.5). Genes: ENSNMLG00000006112.1 (A0A8C6SQI3)
  L-citrulline + L-aspartate + ATP = 2-(N(omega)-L-arginino)succinate + AMP + diphosphate + H(+) [RHEA:10932]

Pathway: L-arginine biosynthesis (amino-acid biosynthesis) in Neogobius melanostomus.
